N-acetylmuramate degradation in Chitinophaga varians

Class: Amino-sugar metabolism. Proteins placed by automatic annotation (unreviewed entries).

Member: N-acetylmuramic acid 6-phosphate etherase (EC 4.2.1.126). Genes: murQ (HGH92_17540, A0A847RYF7)
  N-acetyl-D-muramate 6-phosphate + H2O = N-acetyl-D-glucosamine 6-phosphate + (R)-lactate [RHEA:26410]
